Phosphatidylethanolamine biosynthesis in Tychaedon coryphoeus

Class: Phospholipid metabolism. Proteins placed by automatic annotation (unreviewed entries).

Other members. Genes: Pisd (CERCOR_R00155, A0A851QSM7), Pcyt2 (CERCOR_R13152, A0A851QXU8)
